Lipoprotein biosynthesis (signal peptide cleavage) in Melittangium boletus DSM 14713

Class: Protein modification. Proteins placed by automatic annotation (unreviewed entries).

Other members. Genes: lspA (MEBOL_003814, A0A250IET2), lspA (MEBOL_003813, A0A250IGK8)
